Organism: Bifidobacterium actinocoloniiforme DSM 22766. Proteins placed by automatic annotation (unreviewed entries).

Sub-pathway: L-histidine from 5-phospho-alpha-D-ribose 1-diphosphate
Step 8 of 9: histidinol-phosphatase (EC 3.1.3.15). Genes: BACT_1256 (A0A086Z202)
  L-histidinol phosphate + H2O = L-histidinol + phosphate [RHEA:14465]

Pathway: L-histidine biosynthesis (amino-acid biosynthesis) in Bifidobacterium actinocoloniiforme DSM 22766.
